Gut microbiome atlas model msp_1887: Propanoate metabolism
Organism: unclassified Sutterella (metagenomic species pangenome msp_1887)
7 reactions.
The model file names no subsystems; reactions are grouped by the subsystem or pathway that their identifiers have in BiGG, VMH, KEGG or MetaCyc, so a group may be only a fragment of its pathway.

1. Propinol adenylate:CoA ligase (AMP-forming), EC 6.2.1.1, 6.2.1.17
   CoA + Propionyladenylate → AMP + Propionyl-CoA  (cytosol)

2. acetyl-CoA:phosphate acetyltransferase, EC 2.3.1.8
   Phosphate + H+ + Propionyl-CoA ⇌ CoA + Propionyl phosphate  (cytosol)

3. ATP:acetate phosphotransferase, EC 2.7.2.1, 2.7.2.15
   ADP + Propionyl phosphate → ATP + H+ + Propionate  (cytosol)

4. Propanoate:CoA ligase (AMP-forming), EC 6.2.1.1, 6.2.1.17
   PPi + Propionyladenylate → ATP + H+ + Propionate  (cytosol)

5. aldose reductase (methylglyoxal), EC 1.1.1.-
   NADPH + H+ + 2-Oxopropanal → NADP + Acetol  (cytosol)

6. 2-Hydroxybutane-1,2,3-tricarboxylate hydro-lyase, EC 4.2.1.79
   2-Methylcitrate ⇌ H2O + cis-2-Methylaconitate  (cytosol)

7. Acetyl-CoA:formate C-acetyltransferase, EC 2.3.1.54
   CoA + 2-Oxobutyrate → Formate + Propionyl-CoA  (cytosol)